A KEGG organism pathway
Organism: Candidatus Kinetoplastidibacterium kentomonadis (Prokaryotes > Bacteria > Betaproteobacteria > Kinetoplastidibacterium)
Derived from the reference map by orthology, which does not show that the pathway is active here.

Reactions
  Acetyl-CoA <=> Malonyl-CoA. ATP + Acetyl-CoA + HCO3- <=> ADP + Orthophosphate + Malonyl-CoA (R00742, EC 6.4.1.2). Catalysed by acetyl-CoA carboxylase carboxyl transferase subunit alpha: accA (CKSOR_00166); acetyl-CoA carboxylase carboxyl transferase subunit beta: accD (CKSOR_00452).

This pathway is Fatty acid biosynthesis - Candidatus Kinetoplastidibacterium kentomonadis.
KEGG pathway kso00061
Class: Metabolism > Lipid metabolism
